A KEGG organism pathway
Organism: Coriobacterium glomerans (Prokaryotes > Bacteria > Actinomycetota > Coriobacterium)
The steps and any description are KEGG's general ones. This genome's genes are matched to them by orthology.
Only part of this genome's gene assignments is listed here.

Genes:
* Corgl_1452: DNA ligase, NAD-dependent [K01972; EC 6.5.1.2]
* Corgl_1777: primary replicative DNA helicase [K02314; EC 5.6.2.3]
* Corgl_1038: DNA primase [K02316; EC 2.7.7.101]
* Corgl_1210: DNA polymerase I [K02335; EC 2.7.7.7]
* Corgl_1200: DNA polymerase III, alpha subunit [K02337; EC 2.7.7.7]
* Corgl_0003: DNA polymerase III, beta subunit [K02338; EC 2.7.7.7]
* Corgl_0824: DNA polymerase III, delta subunit [K02340; EC 2.7.7.7]
* Corgl_0430: DNA polymerase III, delta prime subunit [K02341; EC 2.7.7.7]
* Corgl_1651: DNA polymerase III, subunits gamma and tau [K02343; EC 2.7.7.7]
* Corgl_1288: Ribonuclease H [K03469; EC 3.1.26.4]
* Corgl_0878: RNase HII [K03470; EC 3.1.26.4]

This pathway is DNA replication - Coriobacterium glomerans.
KEGG pathway cgo03030
Class: Genetic Information Processing > Replication and repair

A complex network of interacting proteins and enzymes is required for DNA replication. Generally, DNA replication follows a multistep enzymatic pathway. At the DNA replication fork, a DNA helicase (DnaB or MCM complex) precedes the DNA synthetic machinery and unwinds the duplex parental DNA in cooperation with the SSB or RPA. On the leading strand, replication occurs continuously in a 5 to 3 direction, whereas on the lagging strand, DNA replication occurs discontinuously by synthesis and joining of short Okazaki fragments. In prokaryotes, the leading strand replication apparatus consists of a DNA polymerase (pol III core), a sliding clamp (beta), and a clamp loader (gamma delta complex). The DNA primase (DnaG) is needed to form RNA primers. Normally, during replication of the lagging-strand DNA template, an RNA primer is removed either by an RNase H or by the 5 to 3 exonuclease activity of DNA pol I, and the DNA ligase joins the Okazaki fragments. In eukaryotes, three DNA polymerases (alpha, delta, and epsilon) have been identified. DNA primase forms a permanent complex with DNA polymerase alpha. PCNA and RFC function as a clamp and a clamp loader. FEN 1 and RNase H1 remove the RNA from the Okazaki fragments and DNA ligase I joins the DNA.
